# Propanoate metabolism - Buchnera aphidicola F009 (Myzus persicae)
KEGG pathway bapf00640
Organism: Buchnera aphidicola F009 (Myzus persicae) (Prokaryotes > Bacteria > Enterobacteria > Buchnera)
The steps and any description are KEGG's general ones. This genome's genes are matched to them by orthology.
Class: Metabolism > Carbohydrate metabolism

[Reactions]
- Propanoyl phosphate <=> Propanoyl-CoA. Propanoyl-CoA + Orthophosphate <=> Propanoyl phosphate + CoA (R00921, EC 2.3.1.8). Catalysed by phosphate acetyltransferase: pta (BUMPF009_CDS00419).
- Enzyme N6-(dihydrolipoyl)lysine => Enzyme N6-(lipoyl)lysine. Enzyme N6-(dihydrolipoyl)lysine + NAD+ <=> Enzyme N6-(lipoyl)lysine + NADH + H+ (R07618, EC 1.8.1.4). Catalysed by dihydrolipoyl dehydrogenase: lpda (BUMPF009_CDS00387).
- Propanoate <=> Propanoyl phosphate. ATP + Propanoate <=> ADP + Propanoyl phosphate (R01353, EC 2.7.2.1). Catalysed by acetate kinase: acka (BUMPF009_CDS00420).
